A KEGG organism pathway
Organism: Podospora anserina (Eukaryotes > Fungi > Ascomycetes > Sordariomycetes)
Projected from a reference pathway through KEGG orthologs, so not all of it need apply to this organism.

Reaction sequence 1 (genes listed for only part of it)
1) GTP => 2,5-Diamino-6-(5-phospho-D-ribosylamino)pyrimidin-4(3H)-one. GTP + 4 H2O <=> Formate + 2,5-Diamino-6-(5-phospho-D-ribosylamino)pyrimidin-4(3H)-one + 2 Orthophosphate (R00425, EC 3.5.4.25). Catalysed by GTP cyclohydrolase II: PODANSg222.
2) 2,5-Diamino-6-(5-phospho-D-ribosylamino)pyrimidin-4(3H)-one => 2,5-Diamino-6-(5-phospho-D-ribitylamino)pyrimidin-4(3H)-one. 2,5-Diamino-6-(5-phospho-D-ribosylamino)pyrimidin-4(3H)-one + NADH + H+ <=> 2,5-Diamino-6-(5-phospho-D-ribitylamino)pyrimidin-4(3H)-one + NAD+ (R09375, EC 1.1.1.302). Catalysed by 2,5-diamino-6-(ribosylamino)-4(3H)-pyrimidinone 5'-phosphate reductase: PODANSg7218. Alternatively: 2,5-Diamino-6-(5-phospho-D-ribosylamino)pyrimidin-4(3H)-one + NADPH + H+ <=> 2,5-Diamino-6-(5-phospho-D-ribitylamino)pyrimidin-4(3H)-one + NADP+ (R09376, EC 1.1.1.302). Catalysed by 2,5-diamino-6-(ribosylamino)-4(3H)-pyrimidinone 5'-phosphate reductase: PODANSg7218.
3) 2,5-Diamino-6-(5-phospho-D-ribitylamino)pyrimidin-4(3H)-one => 5-Amino-6-(5'-phospho-D-ribitylamino)uracil. Reaction R09377. No gene is listed for this step.
4) 5-Amino-6-(5'-phospho-D-ribitylamino)uracil => 5-Amino-6-(1-D-ribitylamino)uracil. Reaction R07280. No gene is listed for this step.
5) New starting compound: D-Ribulose 5-phosphate => L-3,4-Dihydroxybutan-2-one 4-phosphate. D-Ribulose 5-phosphate <=> L-3,4-Dihydroxybutan-2-one 4-phosphate + Formate (R07281, EC 4.1.99.12). Catalysed by 3,4-dihydroxy 2-butanone 4-phosphate synthase: PODANSg3176.
6) 5-Amino-6-(1-D-ribitylamino)uracil + L-3,4-Dihydroxybutan-2-one 4-phosphate => 6,7-Dimethyl-8-(D-ribityl)lumazine. 5-Amino-6-(1-D-ribitylamino)uracil + L-3,4-Dihydroxybutan-2-one 4-phosphate <=> 6,7-Dimethyl-8-(D-ribityl)lumazine + 2 H2O + Orthophosphate (R04457, EC 2.5.1.78). Catalysed by 6,7-dimethyl-8-ribityllumazine synthase: PODANSg2132.
7) 6,7-Dimethyl-8-(D-ribityl)lumazine => Riboflavin. 2 6,7-Dimethyl-8-(D-ribityl)lumazine <=> Riboflavin + 5-Amino-6-(1-D-ribitylamino)uracil (R00066, EC 2.5.1.9). Catalysed by riboflavin synthase: PODANSg5680.
8) Riboflavin => FMN. Reaction R00549. No gene is listed for this step.
9) FMN => FAD. ATP + FMN <=> Diphosphate + FAD (R00161, EC 2.7.7.2). Catalysed by FAD synthetase: PODANSg5571.

Further reactions
  FMN => Riboflavin. FMN + H2O <=> Riboflavin + Orthophosphate (R00548, EC 3.1.3.2). Catalysed by acid phosphatase: PODANSg6376, PODANSg5395; low molecular weight phosphotyrosine protein phosphatase: PODANSg9197.
  Dimethylallyl diphosphate => Dimethylallyl phosphate. Dimethylallyl diphosphate + H2O <=> Dimethylallyl phosphate + Orthophosphate (R12896, EC 3.6.1.-). Catalysed by ADP-ribose diphosphatase: PODANSg4037, PODANSg799, PODANSg4670.

The pathway described above: Riboflavin metabolism - Podospora anserina
KEGG pathway pan00740
Class: Metabolism > Metabolism of cofactors and vitamins
